One subsystem of Gut microbiome atlas model msp_0615, a genome-scale metabolic model of unclassified Oscillospiraceae (metagenomic species pangenome msp_0615): 3 reactions.
The model file names no subsystems; reactions are grouped by the subsystem or pathway that their identifiers have in BiGG, VMH, KEGG or MetaCyc, so a group may be only a fragment of its pathway.

1. 4-Nitrophenyl phosphate phosphohydrolase, EC 3.1.3.1, 3.1.3.2, 3.1.3.41
   H2O + 4-Nitrophenyl phosphate => Phosphate + H+ + PNP  (cytosol)

2. NADPH:p-benzoquinone oxidoreductase, EC 1.6.5.6, 1.6.5.2
   NADPH + H+ + Chinone => NADP + Quinol  (cytosol)

3. 3-hydroxy-5-oxohexanoyl-CoA:acetate CoA-transferase, EC 2.8.3.8
   Acetyl-CoA + 3-Hydroxy-5-oxohexanoate <=> Acetate + 3-Hydroxy-5-oxohexanoyl-CoA  (cytosol)

Subsystem: Aminobenzoate degradation